UMP biosynthesis via de novo pathway in Soboliphyme baturini

Class: Pyrimidine metabolism. Proteins placed by automatic annotation (unreviewed entries).

Sub-pathway: (S)-dihydroorotate from bicarbonate
Step 2 of 3: aspartate carbamoyltransferase (EC 2.1.3.2); carbamoyl-phosphate synthase (glutamine-hydrolyzing) (EC 6.3.5.5); dihydroorotase (EC 3.5.2.3); carbamoyl-phosphate synthase (ammonia) (EC 6.3.4.16); glutaminase (EC 3.5.1.2). Genes: SBAD_LOCUS2695 (A0A183IGF1)
  carbamoyl phosphate + L-aspartate = N-carbamoyl-L-aspartate + phosphate + H(+) [RHEA:20013]
  hydrogencarbonate + L-glutamine + 2 ATP + H2O = carbamoyl phosphate + L-glutamate + 2 ADP + phosphate + 2 H(+) [RHEA:18633]
  (S)-dihydroorotate + H2O = N-carbamoyl-L-aspartate + H(+) [RHEA:24296]
  hydrogencarbonate + NH4(+) + 2 ATP = carbamoyl phosphate + 2 ADP + phosphate + 2 H(+) [RHEA:18029]
  L-glutamine + H2O = L-glutamate + NH4(+) [RHEA:15889]

Sub-pathway: orotate from (S)-dihydroorotate (quinone route)
Step 1 of 1: dihydroorotate dehydrogenase (quinone) (EC 1.3.5.2). Genes: SBAD_LOCUS4246 (A0A183IKV0)
  (S)-dihydroorotate + a quinone = orotate + a quinol [RHEA:30187]

Not placed at a step:
Other members. Genes: SBAD_LOCUS6340 (A0A183IRU3)
